Klebsiella planticola isolate I089

Carbohydrate-active enzymes of this genome, by CAZy family (locus or protein name [GenBank protein]).
Taxonomy ID: 575
Lineage: cellular organisms; Bacteria; Pseudomonadati; Pseudomonadota; Gammaproteobacteria; Enterobacterales; Enterobacteriaceae; Klebsiella
Glycoside Hydrolases (GH) in 65 proteins; GlycosylTransferases (GT) in 46 proteins; Polysaccharide Lyases (PL) in 6 proteins; Carbohydrate Esterases (CE) in 5 proteins; Carbohydrate-Binding Modules (CBM) in 11 proteins

GH1
  ACMYSM_16545 [XXC93206.1]
  ACMYSM_05175 [XXC95613.1]
  ACMYSM_04015 [XXC95405.1]
  ACMYSM_11170 [XXC96690.1]
  ACMYSM_07865 [XXC96103.1]
  ACMYSM_06435 [XXC95837.1]
GH2
  ACMYSM_03110 (EbgA) [XXC95237.1]
  ACMYSM_11720 [XXC96786.1]
GH3
  ACMYSM_14285 [XXC92785.1]
  ACMYSM_07905 (BglX) [XXC96111.1]
  ACMYSM_15025 (NagZ) [XXC92927.1]
  ACMYSM_11875 [XXC96814.1]
GH4
  ACMYSM_00095 [XXC94680.1]
  ACMYSM_00500 [XXC94752.1]
  ACMYSM_14455 [XXC92818.1]
  ACMYSM_22660 [XXC94323.1]
  ACMYSM_22100 [XXC94220.1]
GH5
  ACMYSM_11930 [XXC96823.1]
GH8
  ACMYSM_01105 [XXC94859.1]
  ACMYSM_01155 (BcsZ) [XXC94868.1]
GH13
  ACMYSM_22090 (TreC) [XXC94218.1]
  ACMYSM_08815 (AmyA) [XXC96270.1]
  ACMYSM_00875 [XXC94821.1]
GH18
  ACMYSM_14630 [XXC92852.1]
GH20
  ACMYSM_22065 [XXC94214.1]
GH23
  ACMYSM_20825 (SltY) [XXC93991.1]
  ACMYSM_06140 (MltF) [XXC95781.1]
  ACMYSM_22925 [XXC94374.1]
  ACMYSM_09495 (EmtA) [XXC96392.1]
  ACMYSM_03665 (MltC) [XXC96931.1]
GH23+CBM50+CBM50
  ACMYSM_19640 (MltD) [XXC93776.1]
GH31
  ACMYSM_16515 [XXC93200.1]
GH32
  ACMYSM_18055 [XXC93482.1]
  ACMYSM_04470 [XXC95484.1]
GH36
  ACMYSM_24130 [XXC94579.1]
  ACMYSM_02845 [XXC95188.1]
GH37
  ACMYSM_09510 [XXC96395.1]
  ACMYSM_01215 [XXC94880.1]
GH42
  ACMYSM_18585 [XXC93579.1]
  ACMYSM_22265 [XXC94252.1]
GH43
  ACMYSM_20230 [XXC93878.1]
GH43+CBM91
  ACMYSM_21655 [XXC94138.1]
  ACMYSM_21885 [XXC94180.1]
GH53
  ACMYSM_18590 [XXC93580.1]
GH63
  ACMYSM_03085 (YgjK) [XXC95232.1]
GH77
  ACMYSM_01700 (MalQ) [XXC94972.1]
GH78
  ACMYSM_12725 [XXC92507.1]
GH88
  ACMYSM_03565 [XXC95321.1]
GH91
  ACMYSM_24110 [XXC94575.1]
GH102
  ACMYSM_04685 (MltA) [XXC95519.1]
GH103
  ACMYSM_05260 (MltB) [XXC95629.1]
GH105
  ACMYSM_08995 [XXC96298.1]
  ACMYSM_18295 [XXC93525.1]
GH154
  ACMYSM_03555 [XXC95319.1]
GH186
  ACMYSM_13010 [XXC92558.1]
  ACMYSM_15230 (MdoG) [XXC92966.1]
GHnc
  ACMYSM_00880 [XXC94822.1]
  ACMYSM_06890 [XXC95915.1]
  ACMYSM_13990 [XXC92731.1]
  ACMYSM_12070 [XXC96847.1]
  ACMYSM_12225 [XXC96872.1]
GT2
  ACMYSM_19400 [XXC93734.1]
  ACMYSM_08420 [XXC96203.1]
  ACMYSM_08430 [XXC96205.1]
  ACMYSM_01415 [XXC94918.1]
  ACMYSM_00670 [XXC94781.1]
  ACMYSM_00745 [XXC94796.1]
  ACMYSM_21725 [XXC94151.1]
  ACMYSM_01340 (ArnC) [XXC94903.1]
  ACMYSM_00680 [XXC94783.1]
  ACMYSM_01145 (BcsA) [XXC94866.1]
  ACMYSM_01085 (BcsA) [XXC94856.1]
  ACMYSM_15225 (MdoH) [XXC92965.1]
GT4
  ACMYSM_08355 [XXC96191.1]
  ACMYSM_00690 [XXC94785.1]
  ACMYSM_08330 [XXC96186.1]
  ACMYSM_08425 [XXC96204.1]
  ACMYSM_00685 [XXC94784.1]
GT4+GT2
  ACMYSM_22615 [XXC94314.1]
GT5
  ACMYSM_01660 (GlgA) [XXC94964.1]
GT9
  ACMYSM_14695 [XXC97060.1]
  ACMYSM_00705 [XXC94788.1]
  ACMYSM_00720 (RfaC) [XXC94791.1]
  ACMYSM_00695 (RfaQ) [XXC94786.1]
  ACMYSM_00725 (RfaF) [XXC94792.1]
GT19
  ACMYSM_19790 (LpxB) [XXC93798.1]
GT20
  ACMYSM_08980 (OtsA) [XXC96295.1]
GT26
  ACMYSM_23680 (WecG) [XXC94502.1]
GT28
  ACMYSM_20330 (MurG) [XXC93898.1]
GT30
  ACMYSM_00675 (WaaA) [XXC94782.1]
GT35
  ACMYSM_01695 (MalP) [XXC94971.1]
  ACMYSM_01665 (GlgP) [XXC94965.1]
GT51
  ACMYSM_02520 (MtgA) [XXC95126.1]
  ACMYSM_06310 (PbpC) [XXC95813.1]
  ACMYSM_19945 (MrcB) [XXC93827.1]
  ACMYSM_01795 (MrcA) [XXC94991.1]
GT56
  ACMYSM_23690 [XXC94504.1]
GT73
  ACMYSM_00715 [XXC94790.1]
GT83
  ACMYSM_01355 (ArnT) [XXC94906.1]
GT111+GT8
  ACMYSM_08410 [XXC96201.1]
GT119
  ACMYSM_17375 (MrdB) [XXC93355.1]
  ACMYSM_20335 (FtsW) [XXC93899.1]
GT120
  ACMYSM_23685 (WzyE) [XXC94503.1]
GT121
  ACMYSM_00710 [XXC94789.1]
GTnc
  ACMYSM_08320 [XXC96184.1]
PL9
  ACMYSM_24480 [XXC94641.1]
PL17
  ACMYSM_09345 [XXC96366.1]
PL22
  ACMYSM_04445 [XXC95479.1]
  ACMYSM_04480 [XXC95486.1]
PL38
  ACMYSM_09350 [XXC96367.1]
  ACMYSM_09375 [XXC96372.1]
CE4
  ACMYSM_15580 (PuuE) [XXC93027.1]
CE8
  ACMYSM_16825 [XXC93262.1]
CE9
  ACMYSM_17215 (NagA) [XXC93331.1]
  ACMYSM_02860 (NagA) [XXC95191.1]
CE11
  ACMYSM_20300 (LpxC) [XXC93892.1]
CBM34+GH13
  ACMYSM_19075 (MalZ) [XXC93672.1]
CBM41+CBM48+GH13
  ACMYSM_19960 (PulA) [XXC93830.1]
CBM48+GH13
  ACMYSM_01650 (GlgX) [XXC94962.1]
  ACMYSM_01645 (GlgB) [XXC94961.1]
CBM50
  ACMYSM_09085 (MepM) [XXC96316.1]
  ACMYSM_04085 (ActS) [XXC95418.1]
  ACMYSM_04995 (NlpD) [XXC95577.1]